Adenosylcobalamin biosynthesis in Moraxella cuniculi DSM 21768

Class: Cofactor biosynthesis. Proteins placed by automatic annotation (unreviewed entries).

Sub-pathway: adenosylcobalamin from cob(II)yrinate a,c-diamide
Step 2 of 7: corrinoid adenosyltransferase (EC 2.5.1.17). Genes: SAMN02745664_1115 (A0A1N7F995)
  2 cob(II)yrinate a,c diamide + reduced [electron-transfer flavoprotein] + 2 ATP = 2 adenosylcob(III)yrinate a,c-diamide + 2 triphosphate + oxidized [electron-transfer flavoprotein] + 3 H(+) [RHEA:11528]
  2 cob(II)alamin + reduced [electron-transfer flavoprotein] + 2 ATP = 2 adenosylcob(III)alamin + 2 triphosphate + oxidized [electron-transfer flavoprotein] + 3 H(+) [RHEA:28671]
